TCA cycle VIII (Chlamydia) in Candidatus Scatosoma pullistercoris
Subsystem of SRR22360832_bin.23 (ParkinsonLab/Chicken_microbiome), a genome-scale metabolic model of Candidatus Scatosoma pullistercoris. It holds 8 reactions and 2 genes.

- 2-Oxoglutarate + L-Aspartate <=> L-Glutamate + Oxaloacetate in the cytosol. L-Aspartate:2-oxoglutarate aminotransferase (EC 2.6.1.1), encoded by k141_34593_2485_1301. KEGG R00355; MetaNetX MNXR96079.
- 2-Oxoglutarate + L-Phenylalanine <=> L-Glutamate + Phenylpyruvate in the cytosol. L-Phenylalanine:2-oxoglutarate aminotransferase (EC 2.6.1.1, 2.6.1.57, 2.6.1.27), encoded by k141_34593_2485_1301. MetaNetX MNXR102631.
- 2-Oxoglutarate + L-Tyrosine <=> L-Glutamate + p-hydroxyphenylpyruvate in the cytosol. L-Tyrosine:2-oxoglutarate aminotransferase (EC 2.6.1.1), encoded by k141_34593_2485_1301. KEGG R00734; MetaNetX MNXR105000.
- 2-Oxoglutarate + L-Cysteine <=> L-Glutamate + Mercaptopyruvate in the cytosol. L-Cysteine:2-oxoglutarate aminotransferase (EC 2.6.1.1), encoded by k141_34593_2485_1301. KEGG R00895, R00896; MetaNetX MNXR96990.
- 2-Oxoglutarate + L-Cysteate <=> L-Glutamate + 3-Sulfopyruvate in the cytosol. L-Cysteate:2-oxoglutarate aminotransferase (EC 2.6.1.1), encoded by k141_34593_2485_1301. KEGG R02433; MetaNetX MNXR95161.
- 2-Oxoglutarate + 3-Sulfinoalanine <=> L-Glutamate + 3-Sulfinopyruvate in the cytosol. 3-Sulfino-L-alanine:2-oxoglutarate aminotransferase (EC 2.6.1.1), encoded by k141_34593_2485_1301. KEGG R02619; MetaNetX MNXR107620.
- 2-Oxoglutarate + (2S,4R)-2-amino-4-hydroxypentanedioate <=> L-Glutamate + (2R)-2-hydroxy-4-oxopentanedioate in the cytosol. L-erythro-4-Hydroxyglutamate:2-oxoglutarate aminotransferase (EC 2.6.1.1), encoded by k141_34593_2485_1301.
- L-Malate <=> H2O + Fumarate in the cytosol. (S)-malate hydro-lyase (fumarate-forming) (EC 4.2.1.2), encoded by k141_233957_2918_1548. KEGG R01082; MetaNetX MNXR99705.

Genes: k141_34593_2485_1301, k141_233957_2918_1548